Riboflavin biosynthesis in Neisseria zalophi

Class: Cofactor biosynthesis. Proteins placed by automatic annotation (unreviewed entries).

Sub-pathway: 2-hydroxy-3-oxobutyl phosphate from D-ribulose 5-phosphate
Step 1 of 1: 3,4-dihydroxy-2-butanone-4-phosphate synthase (EC 4.1.99.12). Genes: ribB (D0T92_08485, A0A5J6Q1G7)
  D-ribulose 5-phosphate = (2S)-2-hydroxy-3-oxobutyl phosphate + formate + H(+) [RHEA:18457]

Sub-pathway: 5-amino-6-(D-ribitylamino)uracil from GTP
Step 1 of 4: GTP cyclohydrolase II (EC 3.5.4.25). Genes: ribA (D0T92_05890, A0A5J6PTY4)
  GTP + 4 H2O = 2,5-diamino-6-hydroxy-4-(5-phosphoribosylamino)-pyrimidine + formate + 2 phosphate + 3 H(+) [RHEA:23704]
Step 2 of 4: diaminohydroxyphosphoribosylaminopyrimidine deaminase (EC 3.5.4.26); 5-amino-6-(5-phosphoribosylamino)uracil reductase (EC 1.1.1.193). Genes: ribD (D0T92_00365, A0A5J6PRD2)
  2,5-diamino-6-hydroxy-4-(5-phosphoribosylamino)-pyrimidine + H2O + H(+) = 5-amino-6-(5-phospho-D-ribosylamino)uracil + NH4(+) [RHEA:21868]
  5-amino-6-(5-phospho-D-ribitylamino)uracil + NADP(+) = 5-amino-6-(5-phospho-D-ribosylamino)uracil + NADPH + H(+) [RHEA:17845]

Sub-pathway: riboflavin from 2-hydroxy-3-oxobutyl phosphate and 5-amino-6-(D-ribitylamino)uracil
Step 1 of 2: 6,7-dimethyl-8-ribityllumazine synthase (EC 2.5.1.78). Genes: ribH (D0T92_06900, A0A5J6Q033)
  (2S)-2-hydroxy-3-oxobutyl phosphate + 5-amino-6-(D-ribitylamino)uracil = 6,7-dimethyl-8-(1-D-ribityl)lumazine + phosphate + 2 H2O + H(+) [RHEA:26152]
